Organism: Labilibaculum antarcticum. Proteins placed by automatic annotation (unreviewed entries).

Sub-pathway: menaquinol from 1,4-dihydroxy-2-naphthoate
Step 1 of 2: 1,4-dihydroxy-2-naphthoate polyprenyltransferase (EC 2.5.1.74). Genes: menA (ALGA_3213, A0A1Y1CND1)
  an all-trans-polyprenyl diphosphate + 1,4-dihydroxy-2-naphthoate + H(+) = a 2-demethylmenaquinol + CO2 + diphosphate [RHEA:26478]
Step 2 of 2: demethylmenaquinone methyltransferase (EC 2.1.1.163). Genes: menG (ALGA_2581, A0A1Y1CKH7)
  a 2-demethylmenaquinol + S-adenosyl-L-methionine = a menaquinol + S-adenosyl-L-homocysteine + H(+) [RHEA:42640]

Not placed at a step:
Member: 2-succinyl-5-enolpyruvyl-6-hydroxy-3-cyclohexene-1-carboxylic-acid synthase (EC 2.2.1.9). Genes: menD (ALGA_3206, A0A1Y1CM70)
  isochorismate + 2-oxoglutarate + H(+) = 5-enolpyruvoyl-6-hydroxy-2-succinyl-cyclohex-3-ene-1-carboxylate + CO2 [RHEA:25593]
Member: 1,4-dihydroxy-2-naphthoyl-CoA synthase (EC 4.1.3.36). Genes: menB (ALGA_3207, A0A1Y1CM88)
  2-succinylbenzoyl-CoA + H(+) = 1,4-dihydroxy-2-naphthoyl-CoA + H2O [RHEA:26562]

Pathway: menaquinone biosynthesis (quinol/quinone metabolism) in Labilibaculum antarcticum.
